Organism: Carpinus fangiana
Source: MapMan bin assignment (PLAZA 5.0)

Component SPT16 (3):
Cfa024129, Cfa006743, Cfa006744

Component SSRP (2):
Cfa007905, Cfa021690

MapMan bin: Chromatin organisation > histone chaperone activities > FACT histone chaperone complex
Identifier: 12.2.2
Parent bin: Chromatin organisation > histone chaperone activities
Child terms with annotated genes: Chromatin organisation > histone chaperone activities > FACT histone chaperone complex > component SPT16 (3); Chromatin organisation > histone chaperone activities > FACT histone chaperone complex > component SSRP (2)
